HEXB
Organism: Homo sapiens
Evidence: text mining, prediction, high-throughput screens or automatic expansion of pathway diagrams; not curated as such by hand
Identifier: P07686
Protein name: Beta-hexosaminidase subunit beta

Text-mined or predicted regulation:
- Transcription factors without a cited paper, each regulates transcription of HEXB: CEBPA, CTCF, E2F4, EGR1, GATA2, HNF4A, MITF, SPI1, TFAP2C, TP53 [PAZAR, DoRothEA confidence D]; EP300 [ENCODE-distal]; ETS1, STAT1 [ARACNe-GTEx, PAZAR, DoRothEA confidence D]; FOS [HOCOMOCO, PAZAR, DoRothEA confidence C]; MYCN [ReMap, DoRothEA confidence D]; TFAP2A [RegNetwork, TRED, DoRothEA confidence D]